EMBL GEMs Tepidimonas fonticaldi PL17: Transport
Organism: Tepidimonas fonticaldi PL17
38 reactions and 38 genes.
The model file names no subsystems; reactions are grouped by the subsystem or pathway that their identifiers have in BiGG, VMH, KEGG or MetaCyc, so a group may be only a fragment of its pathway.

- L-Arabinose [extracellular space] + H+ [extracellular space] <=> L-Arabinose [cytosol] + H+ [cytosol]. L-arabinose transport via proton symport, encoded by WP_068609747.1.
- ATP [cytosol] + H2O [cytosol] + L-Aspartate [extracellular space] => ADP [cytosol] + L-Aspartate [cytosol] + H+ [cytosol] + Phosphate [cytosol]. L-aspartate transport via ABC system (EC 3.6.3.21), encoded by WP_068610872.1 and WP_068610873.1 and WP_068610875.1 and WP_068610877.1.
- ATP [cytosol] + Calcium [cytosol] + H2O [cytosol] => ADP [cytosol] + H+ [cytosol] + Phosphate [cytosol] + Calcium [extracellular space]. Calcium efflux  via ABC system (EC 3.6.3, 3.6.3.8), encoded by WP_068608445.1.
- Cadmium [cytosol] + H+ [extracellular space] + Potassium [extracellular space] => H+ [cytosol] + Potassium [cytosol] + Cadmium [extracellular space]. Cadminum transport out via antiport, encoded by WP_082955562.1.
- Citrate [extracellular space] + H+ [extracellular space] + Nickel [extracellular space] => Citrate [cytosol] + H+ [cytosol] + Nickel [cytosol]. Citrate transport in via Ni complex, no gene assigned.
- CoA [extracellular space] <=> CoA [cytosol]. COAt, no gene assigned.
- H+ [extracellular space] + Chromate [cytosol] => H+ [cytosol] + Chromate [extracellular space]. Chromate transport out via proton antiport, encoded by WP_068606948.1 or WP_082955469.1.
- ATP [cytosol] + Cu2+ [cytosol] + H2O [cytosol] => ADP [cytosol] + H+ [cytosol] + Phosphate [cytosol] + Cu2+ [extracellular space]. Copper export via ATPase (EC 3.6.3.4), encoded by WP_068607997.1.
- 2 Phosphate [cytosol] + D-Glucose 1-phosphate [extracellular space] => D-Glucose 1-phosphate [cytosol] + 2 Phosphate [extracellular space]. Glucose 1 phosphate transport via phosphate antiport, no gene assigned.
- D-Galactose [extracellular space] + H+ [extracellular space] => D-Galactose [cytosol] + H+ [cytosol]. D galactose transport in via proton symport, encoded by WP_068609747.1.
- D-Gluconate [extracellular space] + H+ [extracellular space] <=> D-Gluconate [cytosol] + H+ [cytosol]. D-gluconate transport via proton symport, reversible, no gene assigned.
- ATP [cytosol] + H2O [cytosol] + L-Glutamate [extracellular space] => ADP [cytosol] + L-Glutamate [cytosol] + H+ [cytosol] + Phosphate [cytosol]. L-glutamate transport via ABC system (EC 3.6.3.21), encoded by (WP_068607221.1 and WP_068607223.1) or (WP_068610872.1 and WP_068610873.1 and WP_068610875.1 and WP_068610877.1).
- Glycine betaine [extracellular space] + H+ [extracellular space] <=> Glycine betaine [cytosol] + H+ [cytosol]. Glycine betaine transport via proton symport, reversible, no gene assigned.
- H+ [extracellular space] + 4-Hydroxyphenylacetate [extracellular space] <=> H+ [cytosol] + 4-Hydroxyphenylacetate [cytosol]. Ydroxyphenylacetate transport in via proton symporter, no gene assigned.
- ATP [cytosol] + H2O [cytosol] + L-Leucine [extracellular space] => ADP [cytosol] + H+ [cytosol] + L-Leucine [cytosol] + Phosphate [cytosol]. L-leucine transport via ABC system, encoded by WP_068608099.1 and WP_068608733.1 and WP_068608735.1 and WP_068608737.1 and WP_068609904.1.
- L-Lysine [cytosol] + H+ [extracellular space] => H+ [cytosol] + L-Lysine [extracellular space]. L lysine transport out via proton antiport reversible, encoded by WP_068609483.1.
- H+ [extracellular space] + D-Malate [extracellular space] => H+ [cytosol] + D-Malate [cytosol]. D malate transport in via proton symport, no gene assigned.
- ATP [cytosol] + H2O [cytosol] + L-Methionine [extracellular space] => ADP [cytosol] + H+ [cytosol] + L-Methionine [cytosol] + Phosphate [cytosol]. L-methionine transport via ABC system, encoded by WP_068606921.1 and WP_068606923.1 and WP_068606925.1.
- H+ [extracellular space] + Mn2+ [extracellular space] => H+ [cytosol] + Mn2+ [cytosol]. Manganese transport in via proton symport, no gene assigned.
- H+ [periplasm] + Ammonium [periplasm] => H+ [cytosol] + Ammonium [cytosol]. Ammonia ireversible transport (periplasm), encoded by WP_068610287.1.
- H+ [periplasm] + Undecaprenyl diphosphate galactose-rhamnose-mannose-abequose-acetyl [cytosol] => H+ [cytosol] + Undecaprenyl diphosphate galactose-rhamnose-mannose-abequose-acetyl [periplasm]. O-antigen unit (O5) translocase, no gene assigned.
- Undecaprenyl diphosphate galactose-rhamnose-mannose-abequose-acetyl [periplasm] => Undecaprenyl diphosphate galactose-rhamnose-mannose-abequose-acetyl [extracellular space]. O-antigen unit (O5) translocase, no gene assigned.
- H+ [periplasm] + Octadecanoate (n-C18:0) [periplasm] => H+ [cytosol] + Octadecanoate (n-C18:0) [cytosol]. Octadecanoate transport via proton symport, encoded by WP_068606164.1.
- H+ [periplasm] + Octadecenoate (n-C18:1) [periplasm] => H+ [cytosol] + Octadecenoate (n-C18:1) [cytosol]. Octadecenoate transport via proton symport, encoded by WP_068606164.1.
- H+ [extracellular space] + Phenylacetic acid [extracellular space] <=> H+ [cytosol] + Phenylacetic acid [cytosol]. PACt2r, no gene assigned.
- Phthiocerol dimycocerosate A (Mtb) [cytosol] => Phthiocerol dimycocerosate A (Mtb) [extracellular space]. Pdima translocase, no gene assigned.
- H+ [extracellular space] + Phosphoenolpyruvate [extracellular space] <=> H+ [cytosol] + Phosphoenolpyruvate [cytosol]. Phosphoenolpyruvate transport in via proton symport, no gene assigned.
- Phosphoenolpyruvate [cytosol] + D-Fructose [extracellular space] => D-Fructose 1-phosphate [cytosol] + Pyruvate [cytosol]. D-fructose transport via PEP:Pyr PTS, encoded by WP_068607829.1 or (WP_068606831.1 and WP_068606834.1 and WP_068607829.1).
- ATP [cytosol] + H2O [cytosol] + Phosphate [extracellular space] => ADP [cytosol] + H+ [cytosol] + 2 Phosphate [cytosol]. Phosphate transport via ABC system (EC 3.6.3.27), encoded by WP_068609523.1 and WP_068609524.1 and WP_068609530.1 and WP_068609968.1.
- 3 Sodium [extracellular space] + Phosphate [extracellular space] => 3 Sodium [cytosol] + Phosphate [cytosol]. Phosphate transport in/out via three Na+ symporter, encoded by WP_068610652.1.
- ATP [cytosol] + H2O [cytosol] + Putrescine [extracellular space] => ADP [cytosol] + H+ [cytosol] + Phosphate [cytosol] + Putrescine [cytosol]. Putrescine transport via ABC system (EC 3.6.3.31), encoded by WP_068608017.1 and WP_068608019.1 and WP_068608022.1 and WP_068608024.1.
- H+ [extracellular space] + Sulfate [extracellular space] => H+ [cytosol] + Sulfate [cytosol]. Sulfate transport in via proton symport, encoded by WP_068608642.1 or WP_068610394.1.
- Sulfur [extracellular space] <=> Sulfur [cytosol]. Sulfur diffusion, spontaneous (no gene).
- ATP [cytosol] + H2O [cytosol] + Sulfate [extracellular space] => ADP [cytosol] + H+ [cytosol] + Phosphate [cytosol] + Sulfate [cytosol]. Sulfate transport via ABC system (EC 3.6.3.25), encoded by WP_068610394.1.
- H+ [extracellular space] + Thymine [extracellular space] <=> H+ [cytosol] + Thymine [cytosol]. Thymine transport inout via proton symport, no gene assigned.
- ATP [cytosol] + H2O [cytosol] + Thiosulfate [extracellular space] => ADP [cytosol] + H+ [cytosol] + Phosphate [cytosol] + Thiosulfate [cytosol]. Thiosulfate transport via ABC system (EC 3.6.3.25), encoded by WP_068610394.1.
- H+ [extracellular space] + Uracil [extracellular space] => H+ [cytosol] + Uracil [cytosol]. Uracil transport in via proton symport, encoded by WP_068607703.1.
- Zinc [cytosol] + H+ [extracellular space] + Potassium [extracellular space] => H+ [cytosol] + Potassium [cytosol] + Zinc [extracellular space]. Zinc transport out via antiport, encoded by WP_082955562.1.